TRNA-queuosine biosynthesis in Salegentibacter flavus

Class: tRNA modification. Proteins placed by automatic annotation (unreviewed entries).

Member: tRNA-guanosine(34) preQ1 transglycosylase (EC 2.4.2.29). Genes: tgt (SAMN05660413_03150, A0A1I5D2X5)
  7-aminomethyl-7-carbaguanine + guanosine(34) in tRNA = 7-aminomethyl-7-carbaguanosine(34) in tRNA + guanine [RHEA:24104]
Member: S-adenosylmethionine:tRNA ribosyltransferase-isomerase (EC 2.4.99.17). Genes: queA (SAMN05660413_00980, A0A1I4YWS6)
  7-aminomethyl-7-carbaguanosine(34) in tRNA + S-adenosyl-L-methionine = epoxyqueuosine(34) in tRNA + adenine + L-methionine + 2 H(+) [RHEA:32155]
Member: epoxyqueuosine reductase (EC 1.17.99.6). Genes: queG (SAMN05660413_00161, A0A1I4XNR3)
  epoxyqueuosine(34) in tRNA + AH2 = queuosine(34) in tRNA + A + H2O [RHEA:32159]
